AGORA2 Bifidobacterium animalis ERR2221337: Pyrimidine catabolism
Organism: Bifidobacterium animalis ERR2221337
6 reactions and 2 genes.

1. DUTP Diphosphatase (DUTPDP), EC 3.6.1.-, 3.6.1.23, 3.6.1.9
   dUTP + H2O -> dUMP + H+ + Diphosphate  (cytosol)
   Genes: ERR2221337.contigs.RAST.CDS.1084
   Rhea 10251; KEGG R02100; MetaNetX MNXR97822

2. 5-Nucleotidase (dUMP) (NTD1), EC 3.1.3.5, 3.1.3.89
   dUMP + H2O -> Deoxyuridine + phosphate  (cytosol)
   Genes: ERR2221337.contigs.RAST.CDS.1002
   Rhea 29358; KEGG R02102; MetaNetX MNXR102028

3. 5-Nucleotidase (UMP) (NTD2), EC 3.1.3.5
   H2O + UMP -> phosphate + Uridine  (cytosol)
   Genes: ERR2221337.contigs.RAST.CDS.1002
   Rhea 29362; KEGG R00963; MetaNetX MNXR102032

4. 5-Nucleotidase (dCMP) (NTD3), EC 3.1.3.5, 3.1.3.89
   dCMP + H2O -> Deoxycytidine + phosphate  (cytosol)
   Genes: ERR2221337.contigs.RAST.CDS.1002
   Rhea 29366; KEGG R01664; MetaNetX MNXR102033

5. 5-Nucleotidase (CMP) (NTD4), EC 3.1.3.5, 3.1.3.91
   CMP + H2O -> Cytidine + phosphate  (cytosol)
   Genes: ERR2221337.contigs.RAST.CDS.1002
   Rhea 29370; KEGG R00511; MetaNetX MNXR102034

6. 5-Nucleotidase (dTMP) (NTD5), EC 3.1.3.35, 3.1.3.5, 3.1.3.89
   dTMP + H2O -> phosphate + Thymidine  (cytosol)
   Genes: ERR2221337.contigs.RAST.CDS.1002
   Rhea 11083; KEGG R01569; MetaNetX MNXR102035